Prupe.7G235900 targets
Prunus persica, PlantRegMap

Method: promoter scan with the factor's binding motif, no further support

Genes with the motif in their promoter (153):
Prupe.8G259400, Prupe.1G348100, Prupe.6G072500, Prupe.6G210200, Prupe.3G295900, Prupe.8G099800, Prupe.3G136200, Prupe.3G222800, Prupe.3G024900, Prupe.6G184200, Prupe.6G326500, Prupe.3G106600, Prupe.8G110900, Prupe.8G155300, Prupe.7G114800, Prupe.2G099400, Prupe.4G193800, Prupe.8G215600, Prupe.1G306300, Prupe.7G129800, Prupe.2G238300, Prupe.8G131000, Prupe.5G134800, Prupe.1G481800, Prupe.6G148800,
Prupe.2G212400, Prupe.7G176400, Prupe.1G525600, Prupe.2G178000, Prupe.8G059000, Prupe.1G121200, Prupe.7G184600, Prupe.7G040500, Prupe.1G506700, Prupe.1G150500, Prupe.1G547300, Prupe.1G139200, Prupe.6G196900, Prupe.1G280600, Prupe.1G507100, Prupe.3G052000, Prupe.4G027700, Prupe.1G381700, Prupe.1G234000, Prupe.2G135600, Prupe.2G133700, Prupe.2G184600, Prupe.5G005500, Prupe.2G045500, Prupe.6G332600,
Prupe.1G038800, Prupe.1G264500, Prupe.3G298700, Prupe.6G281500, Prupe.4G231100, Prupe.1G393700, Prupe.1G052000, Prupe.1G346900, Prupe.3G185600, Prupe.5G056000, Prupe.4G184200, Prupe.1G120700, Prupe.1G367900, Prupe.6G033700, Prupe.8G233800, Prupe.1G531200, Prupe.7G045600, Prupe.4G103100, Prupe.1G168700, Prupe.1G381600, Prupe.6G321900, Prupe.6G181700, Prupe.7G191300, Prupe.1G366700, Prupe.7G091600,
Prupe.2G241500, Prupe.4G256900, Prupe.6G202900, Prupe.1G489000, Prupe.1G320700, Prupe.3G036900, Prupe.1G112300, Prupe.1G517300, Prupe.5G164600, Prupe.7G113700, Prupe.6G194100, Prupe.3G186500, Prupe.3G114500, Prupe.2G326600, Prupe.3G106800, Prupe.6G104300, Prupe.2G211300, Prupe.4G069000, Prupe.6G128500, Prupe.1G334500, Prupe.1G159800, Prupe.3G147100, Prupe.4G269600, Prupe.8G242500, Prupe.8G151200,
Prupe.6G334400, Prupe.8G059900, Prupe.2G323400, Prupe.1G081400, Prupe.8G002200, Prupe.6G108000, Prupe.5G012000, Prupe.2G226100, Prupe.7G050500, Prupe.2G131000, Prupe.8G150300, Prupe.5G213600, Prupe.6G198100, Prupe.5G237900, Prupe.4G046400, Prupe.5G066600, Prupe.3G131700, Prupe.6G122100, Prupe.1G212100, Prupe.3G164900, Prupe.2G292500, Prupe.5G054400, Prupe.1G076700, Prupe.2G105700, Prupe.8G263300,
Prupe.1G121700, Prupe.5G195400, Prupe.3G210100, Prupe.1G584900, Prupe.1G035900, Prupe.2G071500, Prupe.7G128500, Prupe.8G193700, Prupe.1G070100, Prupe.8G112200, Prupe.4G239200, Prupe.6G202800, Prupe.1G196700, Prupe.8G111400, Prupe.1G459300, Prupe.6G282700, Prupe.1G528400, Prupe.1G152200, Prupe.4G211200, Prupe.4G146200, Prupe.2G013000, Prupe.6G115800, Prupe.8G111800, Prupe.2G019600, Prupe.6G163600,
Prupe.2G054300, Prupe.5G081600, Prupe.5G056400
